(S)-allantoin degradation in Paenibacillus amylolyticus

Class: Nitrogen metabolism. Proteins placed by automatic annotation (unreviewed entries).

Sub-pathway: allantoate from (S)-allantoin
Step 1 of 1: allantoinase (EC 3.5.2.5). Genes: allB (EC604_17325, A0A5M9WVD9)
  (S)-allantoin + H2O = allantoate + H(+) [RHEA:17029]
